MapMan bin: Phytohormone action > signalling peptides > NCRP (non-cysteine-rich-peptide) category > CEP-peptide activity
Species: Punica granatum
Database: MapMan bin assignment (PLAZA 5.0)
Identifier: 11.10.1.3
Parent bin: Phytohormone action > signalling peptides > NCRP (non-cysteine-rich-peptide) category
Child terms with annotated genes: Phytohormone action > signalling peptides > NCRP (non-cysteine-rich-peptide) category > CEP-peptide activity > CEP-precursor polypeptide (4); Phytohormone action > signalling peptides > NCRP (non-cysteine-rich-peptide) category > CEP-peptide activity > CEP-peptide receptor (CEPR) (2)

Phytohormone action > signalling peptides > NCRP (non-cysteine-rich-peptide) category > CEP-peptide activity > CEP-precursor polypeptide (4):
- PGR102G0300
- PGR119G1343
- PGR083G0638
- PGR102G1256

Phytohormone action > signalling peptides > NCRP (non-cysteine-rich-peptide) category > CEP-peptide activity > CEP-peptide receptor (CEPR) (2):
- PGR042G0412
- PGR031G2532
